A KEGG organism pathway
Organism: Cloacibacterium normanense (Prokaryotes > Bacteria > Bacteroidota > Cloacibacterium)
Derived from the reference map by orthology, which does not show that the pathway is active here.
Only part of this genome's gene assignments is listed here.

Reaction sequence 1 (genes listed for only part of it)
(1) Propanoyl-CoA => (S)-Methylmalonyl-CoA. Reaction R01859.
(2) (S)-Methylmalonyl-CoA <=> (R)-Methylmalonyl-CoA. (R)-Methylmalonyl-CoA <=> (S)-Methylmalonyl-CoA (R02765, EC 5.1.99.1). Catalysed by methylmalonyl-CoA/ethylmalonyl-CoA epimerase: mce (EB819_01615).
(3) (R)-Methylmalonyl-CoA <=> Succinyl-CoA (R00833, EC 5.4.99.2). Catalysed by methylmalonyl-CoA mutase: EB819_04980, EB819_10330.

Further reactions
* (Z)-But-2-ene-1,2,3-tricarboxylate <=> (2S,3R)-3-Hydroxybutane-1,2,3-tricarboxylate. (2S,3R)-3-Hydroxybutane-1,2,3-tricarboxylate <=> (Z)-But-2-ene-1,2,3-tricarboxylate + H2O (R04425, EC 4.2.1.99). Catalysed by aconitate hydratase 2 / 2-methylisocitrate dehydratase: EB819_10100; aconitate hydratase A / 2-methylisocitrate dehydratase: EB819_10105.
* (2S,3R)-3-Hydroxybutane-1,2,3-tricarboxylate <=> Succinate. (2S,3R)-3-Hydroxybutane-1,2,3-tricarboxylate <=> Pyruvate + Succinate (R00409, EC 4.1.3.30). Catalysed by isocitrate/methylisocitrate lyase: aceA (EB819_09030).
* Propanoyl-CoA <=> Propionyladenylate. Propionyladenylate + CoA <=> AMP + Propanoyl-CoA (R00926, EC 6.2.1.1, 6.2.1.17). Catalysed by acetyl-CoA synthetase: acs (EB819_06085); propionyl-CoA synthetase: EB819_06080.
* Propionyladenylate <=> Propanoate. ATP + Propanoate <=> Diphosphate + Propionyladenylate (R01354, EC 6.2.1.1, 6.2.1.17). Catalysed by acetyl-CoA synthetase: acs; propionyl-CoA synthetase: EB819_06080.
* 2-Oxobutanoate <=> Propanoyl-CoA. 2-Oxobutanoate + CoA <=> Propanoyl-CoA + Formate (R06987, EC 2.3.1.54). Catalysed by formate C-acetyltransferase: pflB (EB819_10335).
* Enzyme N6-(dihydrolipoyl)lysine => Enzyme N6-(lipoyl)lysine. Enzyme N6-(dihydrolipoyl)lysine + NAD+ <=> Enzyme N6-(lipoyl)lysine + NADH + H+ (R07618, EC 1.8.1.4). Catalysed by dihydrolipoyl dehydrogenase: lpdA (EB819_04625), lpdA (EB819_05345).
* Acetyl-CoA => Malonyl-CoA. ATP + Acetyl-CoA + HCO3- <=> ADP + Orthophosphate + Malonyl-CoA (R00742, EC 6.4.1.2). Catalysed by acetyl-CoA carboxylase, biotin carboxylase subunit: accC (EB819_00210); acetyl-CoA carboxylase carboxyl transferase subunit beta: accD (EB819_11550); acetyl-CoA carboxylase biotin carboxyl carrier protein: accB (EB819_00215).
* Succinate <=> Succinyl-CoA. ATP + Succinate + CoA <=> ADP + Orthophosphate + Succinyl-CoA (R00405, EC 6.2.1.5). Catalysed by succinyl-CoA synthetase alpha subunit: sucD (EB819_06945); succinyl-CoA synthetase beta subunit: EB819_00610.

The pathway described above: Propanoate metabolism - Cloacibacterium normanense
KEGG pathway cnr00640
Class: Metabolism > Carbohydrate metabolism
